Biotin metabolism - Microbacterium wangchenii
KEGG pathway mwa00780
Organism: Microbacterium wangchenii (Prokaryotes > Bacteria > Actinomycetota > Microbacterium)
The steps and any description are KEGG's general ones. This genome's genes are matched to them by orthology.
Class: Metabolism > Metabolism of cofactors and vitamins

[Reactions]
* Malonyl-[acp] methyl ester => 3-Ketoglutaryl-[acp] methyl ester. Malonyl-[acp] methyl ester + Malonyl-[acyl-carrier protein] <=> 3-Ketoglutaryl-[acp] methyl ester + CO2 + Acyl-carrier protein (R10115, EC 2.3.1.179). Catalysed by 3-oxoacyl-[acyl-carrier-protein] synthase II: E4K62_09405.
* 3-Ketoglutaryl-[acp] methyl ester => 3-Hydroxyglutaryl-[acp] methyl ester. 3-Ketoglutaryl-[acp] methyl ester + NADPH + H+ <=> 3-Hydroxyglutaryl-[acp] methyl ester + NADP+ (R10116, EC 1.1.1.100). Catalysed by 3-oxoacyl-[acyl-carrier protein] reductase: E4K62_05570, E4K62_07895.
* Glutaryl-[acp] methyl ester => 3-Ketopimeloyl-[acp] methyl ester. Glutaryl-[acp] methyl ester + Malonyl-[acyl-carrier protein] <=> 3-Ketopimeloyl-[acp] methyl ester + CO2 + Acyl-carrier protein (R10119, EC 2.3.1.179). Catalysed by 3-oxoacyl-[acyl-carrier-protein] synthase II: E4K62_09405.
* 3-Ketopimeloyl-[acp] methyl ester => 3-Hydroxypimeloyl-[acp] methyl ester. 3-Ketopimeloyl-[acp] methyl ester + NADPH + H+ <=> 3-Hydroxypimeloyl-[acp] methyl ester + NADP+ (R10120, EC 1.1.1.100). Catalysed by 3-oxoacyl-[acyl-carrier protein] reductase: E4K62_05570, E4K62_07895.
* Biotin => Biotinyl-5'-AMP. ATP + Biotin <=> Diphosphate + Biotinyl-5'-AMP (R01074, EC 6.3.4.15). Catalysed by BirA family transcriptional regulator, biotin operon repressor / biotin---[acetyl-CoA-carboxylase] ligase: E4K62_04785.
* Biotinyl-5'-AMP => Holo-[carboxylase]. Biotinyl-5'-AMP + Apo-[carboxylase] <=> AMP + Holo-[carboxylase] (R05145, EC 6.3.4.15). Catalysed by BirA family transcriptional regulator, biotin operon repressor / biotin---[acetyl-CoA-carboxylase] ligase: E4K62_04785.
